D-alanine biosynthesis in Aliikangiella coralliicola

Class: Amino-acid biosynthesis. Proteins placed by automatic annotation (unreviewed entries).

Sub-pathway: D-alanine from L-alanine
Step 1 of 1: alanine racemase (EC 5.1.1.1). Genes: alr (FLL46_25200, A0A545TWB0)
  L-alanine = D-alanine [RHEA:20249]
